Peptidoglycan biosynthesis in Boudabousia tangfeifanii

Class: Cell wall biogenesis. Proteins placed by automatic annotation (unreviewed entries).

Member: D-alanine--D-alanine ligase (EC 6.3.2.4). Genes: ddl (BK816_03005, A0A1D9MJN7), ddl (BK816_08960, A0A1D9MMJ6)
  2 D-alanine + ATP = D-alanyl-D-alanine + ADP + phosphate + H(+) [RHEA:11224]
Member: UDP-N-acetylmuramate dehydrogenase (EC 1.3.1.98). Genes: murB (BK816_01915, A0A1D9MMA3)
  UDP-N-acetyl-alpha-D-muramate + NADP(+) = UDP-N-acetyl-3-O-(1-carboxyvinyl)-alpha-D-glucosamine + NADPH + H(+) [RHEA:12248]
Member: glutamate racemase (EC 5.1.1.3). Genes: murI (BK816_02740, A0A1D9MMP5)
  L-glutamate = D-glutamate [RHEA:12813]
Member: UDP-N-acetylmuramoyl-L-alanine--D-glutamate ligase (EC 6.3.2.9). Genes: murD (BK816_05675, A0A1D9MKK9)
  UDP-N-acetyl-alpha-D-muramoyl-L-alanine + D-glutamate + ATP = UDP-N-acetyl-alpha-D-muramoyl-L-alanyl-D-glutamate + ADP + phosphate + H(+) [RHEA:16429]
Member: UDP-N-acetylglucosamine 1-carboxyvinyltransferase (EC 2.5.1.7). Genes: murA (BK816_02985, A0A1D9MJC3)
  phosphoenolpyruvate + UDP-N-acetyl-alpha-D-glucosamine = UDP-N-acetyl-3-O-(1-carboxyvinyl)-alpha-D-glucosamine + phosphate [RHEA:18681]
Member: UDP-N-acetylmuramate--L-alanine ligase (EC 6.3.2.8). Genes: murC (BK816_05660, A0A1D9MKL0)
  UDP-N-acetyl-alpha-D-muramate + L-alanine + ATP = UDP-N-acetyl-alpha-D-muramoyl-L-alanine + ADP + phosphate + H(+) [RHEA:23372]
Member: UDP-N-acetylmuramoyl-tripeptide--D-alanyl-D-alanine ligase (EC 6.3.2.10). Genes: murF (BK816_05685, A0A1D9MKY9)
  D-alanyl-D-alanine + UDP-N-acetyl-alpha-D-muramoyl-L-alanyl-gamma-D-glutamyl-meso-2,6-diaminopimelate + ATP = UDP-N-acetyl-alpha-D-muramoyl-L-alanyl-gamma-D-glutamyl-meso-2,6-diaminopimeloyl-D-alanyl-D-alanine + ADP + phosphate + H(+) [RHEA:28374]
Member: phospho-N-acetylmuramoyl-pentapeptide-transferase (EC 2.7.8.13). Genes: mraY (BK816_05680, A0A1D9MKT6)
  UDP-N-acetyl-alpha-D-muramoyl-L-alanyl-gamma-D-glutamyl-meso-2,6-diaminopimeloyl-D-alanyl-D-alanine + di-trans,octa-cis-undecaprenyl phosphate = di-trans,octa-cis-undecaprenyl diphospho-N-acetyl-alpha-D-muramoyl-L-alanyl-D-glutamyl-meso-2,6-diaminopimeloyl-D-alanyl-D-alanine + UMP [RHEA:28386]
Member: undecaprenyldiphospho-muramoylpentapeptide beta-N-acetylglucosaminyltransferase (EC 2.4.1.227). Genes: murG (BK816_05665, A0A1D9MKM2)
  di-trans,octa-cis-undecaprenyl diphospho-N-acetyl-alpha-D-muramoyl-L-alanyl-D-glutamyl-meso-2,6-diaminopimeloyl-D-alanyl-D-alanine + UDP-N-acetyl-alpha-D-glucosamine = di-trans,octa-cis-undecaprenyl diphospho-[N-acetyl-alpha-D-glucosaminyl-(1->4)]-N-acetyl-alpha-D-muramoyl-L-alanyl-D-glutamyl-meso-2,6-diaminopimeloyl-D-alanyl-D-alanine + UDP + H(+) [RHEA:31227]
Other members. Genes: BK816_02825 (A0A1D9MJ84), murE (BK816_05690, A0A1D9MMG1)
